L-serine biosynthesis in Prauserella rugosa

Class: Amino-acid biosynthesis. Proteins placed by automatic annotation (unreviewed entries).

Sub-pathway: L-serine from 3-phospho-D-glycerate
Step 1 of 3: phosphoglycerate dehydrogenase (EC 1.1.1.95); 2-oxoglutarate reductase (EC 1.1.1.399). Genes: JD82_04702 (A0A660CHA7)
  (2R)-3-phosphoglycerate + NAD(+) = 3-phosphooxypyruvate + NADH + H(+) [RHEA:12641]
  (R)-2-hydroxyglutarate + NAD(+) = 2-oxoglutarate + NADH + H(+) [RHEA:49612]
Step 2 of 3: phosphoserine transaminase (EC 2.6.1.52). Genes: serC (JD82_02811, A0A660CBK0)
  O-phospho-L-serine + 2-oxoglutarate = 3-phosphooxypyruvate + L-glutamate [RHEA:14329]
  4-(phosphooxy)-L-threonine + 2-oxoglutarate = (R)-3-hydroxy-2-oxo-4-phosphooxybutanoate + L-glutamate [RHEA:16573]
Step 3 of 3: phosphoserine phosphatase (EC 3.1.3.3). Genes: JD82_04874 (A0A660CHR7)
  O-phospho-D-serine + H2O = D-serine + phosphate [RHEA:24873]
  O-phospho-L-serine + H2O = L-serine + phosphate [RHEA:21208]
